Pathway: Sulfur metabolism - Pseudomonas sessilinigenes
KEGG pathway psep00920
Organism: Pseudomonas sessilinigenes (Prokaryotes > Bacteria > other Gammaproteobacteria > Pseudomonas)
Derived from the reference map by orthology, which does not show that the pathway is active here.
Class: Metabolism > Energy metabolism

Assimilatory sulfate reduction, sulfate => H2S (module M00176, complete in this genome)
Step 1: Sulfate <=> Adenylyl sulfate. ATP + Sulfate <=> Diphosphate + Adenylyl sulfate (R00529, EC 2.7.7.4). Catalysed by bifunctional enzyme CysN/CysC: C4K39_0954; sulfate adenylyltransferase subunit 2: C4K39_0952.
Step 2: Adenylyl sulfate => 3'-Phosphoadenylyl sulfate. ATP + Adenylyl sulfate <=> ADP + 3'-Phosphoadenylyl sulfate (R00509, EC 2.7.1.25). Catalysed by adenylylsulfate kinase: C4K39_0524; bifunctional enzyme CysN/CysC: C4K39_0954.
Step 3: 3'-Phosphoadenylyl sulfate => Sulfite. Thioredoxin + 3'-Phosphoadenylyl sulfate <=> Thioredoxin disulfide + Sulfite + Adenosine 3',5'-bisphosphate (R02021, EC 1.8.4.8). Catalysed by phosphoadenosine phosphosulfate reductase: C4K39_1947.
Step 4: Sulfite <=> Hydrogen sulfide. Hydrogen sulfide + 3 NADP+ + 3 H2O <=> Sulfite + 3 NADPH + 3 H+ (R00858, EC 1.8.1.2). Catalysed by sulfite reductase (NADPH) flavoprotein alpha-component: C4K39_0871; sulfite reductase (NADPH) hemoprotein beta-component: C4K39_5224, C4K39_5629.

Cysteine biosynthesis, serine => cysteine (module M00021, complete in this genome)
Step 1: L-Serine => O-Acetyl-L-serine. L-Serine + Acetyl-CoA <=> O-Acetyl-L-serine + CoA (R00586, EC 2.3.1.30). Catalysed by serine O-acetyltransferase: C4K39_0261, C4K39_4660.
Step 2: O-Acetyl-L-serine + Hydrogen sulfide => L-Cysteine. O-Acetyl-L-serine + Hydrogen sulfide <=> L-Cysteine + Acetate (R00897, EC 2.5.1.47). Catalysed by cysteine synthase: C4K39_1597.

Dimethylsulfoniopropionate (DMSP) degradation, demethylation pathway, DMSP => methanethiol (module M00990, partly present)
Step 1: S,S-Dimethyl-beta-propiothetin => 3-(Methylthio)propanoate. Reaction R10333. No gene is listed for this step.
Step 2: 3-(Methylthio)propanoate => 3-(Methylthio)propanoyl-CoA. ATP + 3-(Methylthio)propanoate + CoA <=> AMP + Diphosphate + 3-(Methylthio)propanoyl-CoA (R10820, EC 6.2.1.44). Catalysed by 3-(methylthio)propionyl---CoA ligase: C4K39_2487, C4K39_3055.
Step 3: 3-(Methylthio)propanoyl-CoA => 3-(Methylthio)acryloyl-CoA. 3-(Methylthio)propanoyl-CoA + Acceptor <=> 3-(Methylthio)acryloyl-CoA + Reduced acceptor (R11130, EC 1.3.99.41). Catalysed by 3-(methylsulfanyl)propanoyl-CoA dehydrogenase: C4K39_2486, C4K39_3990, C4K39_3992.
Step 4: 3-(Methylthio)acryloyl-CoA => Methanethiol + Acetaldehyde. Reaction R10936. No gene is listed for this step.

Further reactions
  Thiosulfate => Tetrathionate. 2 Thiosulfate + 2 Ferricytochrome c <=> Tetrathionate + 2 Ferrocytochrome c (R00029, EC 1.8.2.2). Catalysed by thiosulfate dehydrogenase: C4K39_4633, C4K39_5374.
  Thiosulfate => Sulfate. Thiosulfate + 5 H2O + 8 Ferricytochrome c <=> 2 Sulfate + 8 Ferrocytochrome c + 10 H+ (R10151). Catalysed by sulfur-oxidizing protein SoxY: C4K39_2536.
  3'-Phosphoadenylyl sulfate => Adenylyl sulfate. 3'-Phosphoadenylyl sulfate + H2O <=> Adenylyl sulfate + Orthophosphate (R00508, EC 3.1.3.7). Catalysed by 3'(2'), 5'-bisphosphate nucleotidase: C4K39_0302.
  O-Succinyl-L-homoserine + Hydrogen sulfide => Succinate + L-Homocysteine. O-Succinyl-L-homoserine + Hydrogen sulfide <=> L-Homocysteine + Succinate (R01288, EC 2.5.1.-). Catalysed by O-succinylhomoserine sulfhydrylase: C4K39_2123.
  Hydrogen sulfide => Polysulfide. n Hydrogen sulfide + n Quinone <=> Polysulfide + n Hydroquinone (R10152, EC 1.8.5.4). Catalysed by sulfide:quinone oxidoreductase: C4K39_2576.
  Thiosulfate => Sulfite. Thiosulfate + Cyanide ion <=> Sulfite + Thiocyanate (R01931, EC 2.8.1.1). Catalysed by thiosulfate/3-mercaptopyruvate sulfurtransferase: C4K39_0548, C4K39_3801; thiosulfate sulfurtransferase: C4K39_4021.
  L-Homoserine => O-Succinyl-L-homoserine. Succinyl-CoA + L-Homoserine <=> CoA + O-Succinyl-L-homoserine (R01777, EC 2.3.1.46). Catalysed by homoserine O-acetyltransferase/O-succinyltransferase: C4K39_3822.
  Taurine => Sulfite. Taurine + 2-Oxoglutarate + Oxygen <=> Sulfite + Aminoacetaldehyde + Succinate + CO2 (R05320, EC 1.14.11.17). Catalysed by taurine dioxygenase: C4K39_0273.
  Alkanesulfonate => Sulfite. Alkanesulfonate + Reduced FMN + Oxygen <=> Aldehyde + FMN + Sulfite + H2O (R07210, EC 1.14.14.5). Catalysed by FMN reductase: C4K39_3724, C4K39_6082; alkanesulfonate monooxygenase: C4K39_3726, C4K39_6083.
  Dimethyl sulfone => Methanesulfonic acid. Dimethyl sulfone + 2 Reduced FMN + 2 Oxygen <=> Methanesulfonic acid + Formaldehyde + 2 FMN + 2 H2O (R10203, EC 1.14.14.35). Catalysed by dimethylsulfone monooxygenase: C4K39_2831.
  Methanesulfonic acid => Sulfite. Methanesulfonic acid + Reduced FMN + Oxygen <=> FMN + Sulfite + H2O + Formaldehyde (R10206, EC 1.14.14.34, 1.14.14.5). Catalysed by FMN reductase: C4K39_3724, C4K39_6082; alkanesulfonate monooxygenase: C4K39_3726, C4K39_6083.

Other genes on the map
  C4K39_1766: Sulfate-binding protein Sbp [K02048]
  C4K39_0205: Sulfate and thiosulfate binding protein CysP [K23163]
  C4K39_0206: Sulfate transport system permease protein CysT [K02046]
  C4K39_0207: Sulfate transport system permease protein CysW [K02047]
  C4K39_0208: Sulfate and thiosulfate import ATP-binding protein CysA [K02045; EC 7.3.2.3]
  C4K39_0276: Taurine-binding periplasmic protein TauA [K15551]
  C4K39_0274: Taurine transport system permease protein TauC [K15552]
  C4K39_0275: Taurine transport ATP-binding protein TauB [K10831; EC 7.6.2.7]
  C4K39_0216: Alkanesulfonates-binding protein [K15553]
  C4K39_1426: ABC transporter, substrate-binding protein [K15553]
  C4K39_1431: ABC-type nitrate/sulfonate/bicarbonate transport system, periplasmic component [K15553]
  C4K39_2478: ABC transporter, substrate-binding protein [K15553]
  C4K39_3725: Alkanesulfonates-binding protein [K15553]
  C4K39_0215: Alkanesulfonates transport system permease protein [K15554]
  C4K39_1421: Alkanesulfonates transport system permease protein [K15554]
  C4K39_3727: Alkanesulfonate ABC transporter permease protein SsuC [K15554]
  C4K39_0214: Alkanesulfonates ABC transporter ATP-binding protein [K15555; EC 7.6.2.14]
  C4K39_1422: Alkanesulfonates ABC transporter ATP-binding protein [K15555; EC 7.6.2.14]
  C4K39_3728: Alkanesulfonate ABC transporter ATP-binding protein SsuB [K15555; EC 7.6.2.14]

Modules complete in this genome
  Cysteine biosynthesis, serine => cysteine (M00021)
  Assimilatory sulfate reduction, sulfate => H2S (M00176)
